# Smyd3
Organism: Rattus norvegicus (translated from human by orthology)
Evidence: text mining, prediction, high-throughput screens or automatic expansion of pathway diagrams; not curated as such by hand
Identifier: Q4V8B9

Text-mined or predicted regulation:
1. A0A0G2JSI8 induces transcription of Smyd3 [ExTRI, HTRIdb, ReMap, DoRothEA confidence D; PMID 24174655, 20610535]
2. Transcription factors without a cited paper, each regulates transcription of Smyd3: A0A0A0MY02, A0A0G2JXN7, A0A0G2K331, A0A0G2K7Q3, A0A8I6ADX8, A0A8I6AMA1, A6HB98, A6HID6, A6HJ62, A6IHU9, A6IUK8, A6JL60, A6KC47, A6KCI3, Adnp, Arid3a, Arnt, Ascl1, Atf4, Atf7, B0BMU5, Batf, Bcl11a, Bhlhe40, Bmal1, Cdx2, Clock, Creb1, Crem, Cux1, E2f6, Ebf1, Erg, Etv1, Fli1, Fosl1, Fosl2, Foxk2, Foxm1, Foxo1, Foxp1, Gata1, Gata4, Gata6, Gtf2b, Hmbox1, Ikzf1, Irf1, Jun, Jund, Lyl1, Maff, Mafg, Max, Mef2a, Meis1, Meis2, Mitf, Myc, Myod1, Ncoa3, Nfe2, Nfe2l1, Nfic, Nfya, Nme2, Nr2f1, Nr2f2, Nr3c1, Nr4a1, Nrf1, Onecut1, Pax8, Pdx1, Pgr, Pknox1, Pou2f1, Prox1, Q6MG87, Rbpj, Rela, Runx2, Runx3, Rxra, Smad1, Smad3, Snapc4, Sox11, Sox6, Tcf12, Tcf3, Tead4, Twist1, Yy1, Zeb2, Zfp644, Znf24 [ReMap, DoRothEA confidence D]; A0A8I5ZMQ8, Esr1, Fos, Gata2, Gata3, Runx1, Spi1, Tal1, Tfap2c, Tp53 [PAZAR, ReMap, DoRothEA confidence B]; A0A8I5ZMT2, A6JL80, Mafb [HOCOMOCO, ReMap, DoRothEA confidence C]; A6HIJ2 [JASPAR, ReMap, DoRothEA confidence C]; A6IXY6, A6K7B1, Cebpb [ENCODE-distal, ReMap, DoRothEA confidence D]; A6KID6, Ep300, Hnf4g, Sp1 [ENCODE-distal]; Egr1, Ets1, Prdm14 [PAZAR, DoRothEA confidence D]; Foxa1 [ENCODE-distal, PAZAR, ReMap, DoRothEA confidence B]; Hnf4a [ENCODE-distal, PAZAR, DoRothEA confidence D]; Nfe2l2 [HOCOMOCO, JASPAR, ReMap, DoRothEA confidence C]; Setdb1 [ENCODE-proximal, ReMap, DoRothEA confidence D]